CMP-3-deoxy-D-manno-octulosonate biosynthesis in Algoriphagus hitonicola

Class: Nucleotide-sugar biosynthesis. Proteins placed by automatic annotation (unreviewed entries).

Sub-pathway: CMP-3-deoxy-D-manno-octulosonate from 3-deoxy-D-manno-octulosonate and CTP
Step 1 of 1: 3-deoxy-manno-octulosonate cytidylyltransferase (EC 2.7.7.38). Genes: kdsB (SAMN04487988_110125, A0A1I2VS56)
  3-deoxy-alpha-D-manno-oct-2-ulosonate + CTP = CMP-3-deoxy-beta-D-manno-octulosonate + diphosphate [RHEA:23448]
